7-cyano-7-deazaguanine biosynthesis in Mycobacterium nebraskense

Class: Purine metabolism. Proteins placed by automatic annotation (unreviewed entries).

Member: 6-carboxytetrahydropterin synthase (EC 4.1.2.50). Genes: AWC17_13535 (A0A1X1Z1A6)
  7,8-dihydroneopterin 3'-triphosphate + H2O = 6-carboxy-5,6,7,8-tetrahydropterin + triphosphate + acetaldehyde + 2 H(+) [RHEA:27966]
